MapMan bin: Protein biosynthesis > organelle machinery > plastidial ribosome > small ribosomal subunit proteome > component psRPS6
Species: Aquilegia oxysepala
Database: MapMan bin assignment (PLAZA 5.0)
Identifier: 17.7.2.2.6
Parent bin: Protein biosynthesis > organelle machinery > plastidial ribosome > small ribosomal subunit proteome

Genes assigned to this bin (1):
- Aqoxy7G00063
